MapMan bin: DNA damage response > nucleotide excision repair (NER) > XPF-ERCC1 DNA repair endonuclease complex
Species: Citrus clementina
Database: MapMan bin assignment (PLAZA 5.0)
Identifier: 14.6.4
Parent bin: DNA damage response > nucleotide excision repair (NER)
Child terms with annotated genes: DNA damage response > nucleotide excision repair (NER) > XPF-ERCC1 DNA repair endonuclease complex > endonuclease component XPF (1); DNA damage response > nucleotide excision repair (NER) > XPF-ERCC1 DNA repair endonuclease complex > scaffolding component ERCC1 (5)

DNA damage response > nucleotide excision repair (NER) > XPF-ERCC1 DNA repair endonuclease complex > endonuclease component XPF (1):
Ciclev10024418m.g

DNA damage response > nucleotide excision repair (NER) > XPF-ERCC1 DNA repair endonuclease complex > scaffolding component ERCC1 (5):
- Ciclev10003828m.g
- LOC18040365 (DNA excision repair protein ERCC-1)
- Ciclev10003373m.g
- Ciclev10003460m.g
- LOC18040387 (DNA excision repair protein ERCC-1)
